# Bacterial secretion system - Planktomarina temperata
KEGG pathway ptp03070
Organism: Planktomarina temperata (Prokaryotes > Bacteria > Alphaproteobacteria > Planktomarina)
Derived from the reference map by orthology, which does not show that the pathway is active here.
Class: Environmental Information Processing > Membrane transport

[Genes]
RCA23_c09680: outer membrane efflux protein [K12340]
secD (RCA23_c18360): protein export membrane protein SecD [K03072]
secF (RCA23_c18350): protein export membrane protein SecF [K03074]
secE (RCA23_c27360): preprotein translocase, subunit SecE [K03073]
secG (RCA23_c27720): preprotein translocase, SecG subunit SecG [K03075]
secY (RCA23_c24020): preprotein translocase subunit SecY [K03076]
RCA23_c18370: putative immunogenic membrane protein YajC [K03210]
oxaA (RCA23_c23800): inner membrane protein OxaA [K03217]
secA (RCA23_c30950): protein translocase subunit SecA [K03070; EC 7.4.2.8]
RCA23_c27530: putative cell division protein [K03110]
secB (RCA23_c30440): protein-export protein SecB [K03071]
ffh (RCA23_c28990): signal recognition particle protein Ffh [K03106; EC 3.6.5.4]
RCA23_c13810: sec-independent protein translocase protein TatA [K03116]
RCA23_c13820: sec-independent protein translocase protein TatB [K03117]
RCA23_c13830: sec-independent protein translocase protein TatC [K03118]
